EMBL GEMs Methylibium petroleiphilum PM1: Pyruvate metabolism
Organism: Methylibium petroleiphilum PM1
8 reactions and 11 genes.
The model file names no subsystems; reactions are grouped by the subsystem or pathway that their identifiers have in BiGG, VMH, KEGG or MetaCyc, so a group may be only a fragment of its pathway.

1. Acetyl-CoA synthetase, EC 6.2.1.1
   Acetate + ATP + CoA → Acetyl-CoA + AMP + Diphosphate  (cytosol)
   Genes: WP_041929579.1

2. Acetaldehyde dehydrogenase (acetylating), EC 1.2.1.10
   Acetaldehyde + CoA + NAD+ ⇌ Acetyl-CoA + H+ + NADH  (cytosol)
   Genes: WP_011829860.1 or WP_011831825.1

3. Acetaldehyde dehydrogenase
   Acetyl-CoA + 2 H+ + 2 NADH → CoA + Ethanol + 2 NAD+  (cytosol)
   Genes: WP_011831825.1

4. Alcohol dehydrogenase (ethanol), EC 1.1.1.71
   Ethanol + NAD+ ⇌ Acetaldehyde + H+ + NADH  (cytosol)
   Genes: WP_011828501.1 or WP_011829394.1 or WP_011830105.1 or WP_011831825.1

5. Alcohol dehydrogenase  reverse rxn  acetaldehyde   ethanol, EC 1.1.1.71
   Acetaldehyde + H+ + NADH → Ethanol + NAD+  (cytosol)
   Genes: WP_011828501.1 or WP_011829394.1 or WP_011831825.1

6. Aldose reductase (acetol)
   Acetol + H+ + NADPH → (S)-Propane-1,2-diol + NADP+  (cytosol)

7. Sodium transport out via ABC system, EC 3.6.3.15, 3.6.3.7
   ATP [cytosol] + H2O [cytosol] + Sodium [cytosol] → ADP [cytosol] + H+ [cytosol] + Phosphate [cytosol] + Sodium [extracellular space]
   Genes: WP_011831372.1 and WP_011831373.1

8. Pyruvate flavodoxin oxidoreductase, EC 1.2.7.-, 1.2.7.1
   CoA + H+ + Pyruvate + Flavodoxin (oxidized) - obsolete → Acetyl-CoA + CO2 + Flavodoxin (reduced) - obsolete  (cytosol)
   Genes: (WP_011828152.1 and WP_011829457.1) or (WP_011828152.1 and WP_036232172.1)

Genes: WP_011829860.1, WP_011831825.1, WP_041929579.1, WP_011828501.1, WP_011829394.1, WP_011830105.1, WP_011831372.1, WP_011831373.1, WP_011828152.1, WP_011829457.1, WP_036232172.1